Bacterial cellulose biosynthesis in Noviherbaspirillum humi

Class: Glycan metabolism. Proteins placed by automatic annotation (unreviewed entries).

Member: cellulose synthase (UDP-forming) (EC 2.4.1.12). Genes: SAMN06265795_10758 (A0A239HN70)
  [(1->4)-beta-D-glucosyl](n) + UDP-alpha-D-glucose = [(1->4)-beta-D-glucosyl](n+1) + UDP + H(+) [RHEA:19929]
Other members. Genes: SAMN06265795_10759 (A0A239HMD9), SAMN06265795_10752 (A0A239HMV3), SAMN06265795_10761 (A0A239HQ49)
